Organism: Sphingomonas lacunae. Proteins placed by automatic annotation (unreviewed entries).

Sub-pathway: FAD from FMN
Step 1 of 1: FAD synthase (EC 2.7.7.2); riboflavin kinase (EC 2.7.1.26). Genes: GV829_00510 (A0A6M4AVV8)
  FMN + ATP + H(+) = FAD + diphosphate [RHEA:17237]
  riboflavin + ATP = FMN + ADP + H(+) [RHEA:14357]

Pathway: FAD biosynthesis (cofactor biosynthesis) in Sphingomonas lacunae.
